Organism: Candidatus Regiella insecticola 5.15. Proteins placed by automatic annotation (unreviewed entries).

Sub-pathway: L-seryl-tRNA(Sec) from L-serine and tRNA(Sec)
Step 1 of 1: serine--tRNA ligase (EC 6.1.1.11). Genes: serS (Rin_00012200, G2GZJ6)
  tRNA(Sec) + L-serine + ATP = L-seryl-tRNA(Sec) + AMP + diphosphate + H(+) [RHEA:42580]
  tRNA(Ser) + L-serine + ATP = L-seryl-tRNA(Ser) + AMP + diphosphate + H(+) [RHEA:12292]

Pathway: selenocysteinyl-tRNA(Sec) biosynthesis (aminoacyl-trna biosynthesis) in Candidatus Regiella insecticola 5.15.
